# Butanoate metabolism - Streptomyces nitrosporeus
KEGG pathway snk00650
Organism: Streptomyces nitrosporeus (Prokaryotes > Bacteria > Actinomycetota > Streptomyces)
The steps and any description are KEGG's general ones. This genome's genes are matched to them by orthology.
Class: Metabolism > Carbohydrate metabolism

[GABA (gamma-Aminobutyrate) shunt (module M00027, complete in this genome)]
(1) L-Glutamate => 4-Aminobutanoate. L-Glutamate <=> 4-Aminobutanoate + CO2 (R00261, EC 4.1.1.15). Catalysed by glutamate decarboxylase: CP967_18925.
(2) 4-Aminobutanoate <=> Succinate semialdehyde. 4-Aminobutanoate + 2-Oxoglutarate <=> Succinate semialdehyde + L-Glutamate (R01648, EC 2.6.1.19). Catalysed by 4-aminobutyrate aminotransferase: CP967_04370; 4-aminobutyrate aminotransferase / (S)-3-amino-2-methylpropionate transaminase / 5-aminovalerate transaminase: gabT (CP967_08195).
(3) Succinate semialdehyde => Succinate. Succinate semialdehyde + NAD+ + H2O <=> Succinate + NADH + H+ (R00713, EC 1.2.1.16). Catalysed by succinate-semialdehyde dehydrogenase / glutarate-semialdehyde dehydrogenase: CP967_32550, CP967_13010. Alternatively: Succinate semialdehyde + NADP+ + H2O <=> Succinate + NADPH + H+ (R00714, EC 1.2.1.16, 1.2.1.79). Catalysed by succinate-semialdehyde dehydrogenase / glutarate-semialdehyde dehydrogenase: CP967_32550, CP967_13010.

[Further reactions]
Acetyl-CoA <=> Acetoacetyl-CoA. 2 Acetyl-CoA <=> CoA + Acetoacetyl-CoA (R00238, EC 2.3.1.16, 2.3.1.9). Catalysed by acetyl-CoA C-acetyltransferase: CP967_01610, CP967_02405, CP967_03120, CP967_03255, CP967_05320, CP967_09915, CP967_19850, CP967_20715.
(S)-3-Hydroxy-3-methylglutaryl-CoA => Acetoacetate + Acetyl-CoA. (S)-3-Hydroxy-3-methylglutaryl-CoA <=> Acetyl-CoA + Acetoacetate (R01360, EC 4.1.3.4). Catalysed by hydroxymethylglutaryl-CoA lyase: CP967_22260.
Acetoacetate <=> Acetoacetyl-CoA. Succinyl-CoA + Acetoacetate <=> Succinate + Acetoacetyl-CoA (R00410, EC 2.8.3.5). Catalysed by 3-oxoacid CoA-transferase subunit A: CP967_30870; 3-oxoacid CoA-transferase subunit B: CP967_30865.
Acetoacetate => Acetoacetyl-CoA. ATP + Acetoacetate + CoA <=> AMP + Diphosphate + Acetoacetyl-CoA (R01357, EC 6.2.1.16). Catalysed by acetoacetyl-CoA synthetase: CP967_29610.
Succinate <=> Fumarate. Quinone + Succinate <=> Hydroquinone + Fumarate (R02164, EC 1.3.5.1). Catalysed by succinate dehydrogenase flavoprotein subunit: CP967_00680, CP967_12705; succinate dehydrogenase iron-sulfur subunit: CP967_00675, CP967_12710; succinate dehydrogenase cytochrome b subunit: CP967_00685, sdhC (CP967_12695); succinate dehydrogenase membrane anchor subunit: CP967_12700.
Pyruvate => (S)-2-Acetolactate. (S)-2-Acetolactate + CO2 <=> 2 Pyruvate (R00226, EC 2.2.1.6). Catalysed by acetolactate synthase I/II/III large subunit: CP967_09350, CP967_22420; acetolactate synthase I/III small subunit: ilvN (CP967_09345).
Pyruvate => Acetyl-CoA. 2 Reduced ferredoxin + Acetyl-CoA + CO2 + 2 H+ <=> 2 Oxidized ferredoxin + Pyruvate + CoA (R01196, EC 1.2.7.11). Catalysed by 2-oxoglutarate/2-oxoacid ferredoxin oxidoreductase subunit alpha: CP967_13815; 2-oxoglutarate/2-oxoacid ferredoxin oxidoreductase subunit beta: CP967_13820.
Butanal => Butanoyl-CoA. Butanal + CoA + NAD+ <=> Butanoyl-CoA + NADH + H+ (R01172, EC 1.2.1.10). Catalysed by acetaldehyde dehydrogenase: CP967_03295, CP967_06130.
Butanoyl-CoA => Crotonoyl-CoA. Butanoyl-CoA + FAD <=> FADH2 + Crotonoyl-CoA (R01175, EC 1.3.8.1). Catalysed by butyryl-CoA dehydrogenase: CP967_15220.
Crotonoyl-CoA <=> (S)-3-Hydroxybutanoyl-CoA. (S)-3-Hydroxybutanoyl-CoA <=> Crotonoyl-CoA + H2O (R03026, EC 4.2.1.17). Catalysed by enoyl-CoA hydratase: CP967_09655; 3-hydroxyacyl-CoA dehydrogenase / enoyl-CoA hydratase / 3-hydroxybutyryl-CoA epimerase: CP967_01605, CP967_02400.
(S)-3-Hydroxybutanoyl-CoA <=> Acetoacetyl-CoA. (S)-3-Hydroxybutanoyl-CoA + NAD+ <=> Acetoacetyl-CoA + NADH + H+ (R01975, EC 1.1.1.35). Catalysed by 3-hydroxyacyl-CoA dehydrogenase / enoyl-CoA hydratase / 3-hydroxybutyryl-CoA epimerase: CP967_01605, CP967_02400.
(S)-3-Hydroxybutanoyl-CoA <=> Acetoacetyl-CoA. (S)-3-Hydroxybutanoyl-CoA + NADP+ <=> Acetoacetyl-CoA + NADPH + H+ (R01976, EC 1.1.1.157). Catalysed by 3-hydroxybutyryl-CoA dehydrogenase: CP967_28440, CP967_03915, CP967_05340, CP967_09985.
(S)-3-Hydroxybutanoyl-CoA <=> (R)-3-Hydroxybutanoyl-CoA (R03276, EC 5.1.2.3). Catalysed by 3-hydroxyacyl-CoA dehydrogenase / enoyl-CoA hydratase / 3-hydroxybutyryl-CoA epimerase: CP967_01605, CP967_02400.
Crotonoyl-CoA => Butanoyl-CoA. Butanoyl-CoA + NADP+ <=> Crotonoyl-CoA + NADPH + H+ (R09738, EC 1.3.1.86). Catalysed by crotonyl-CoA reductase: ccrA (CP967_03935).
2-Hydroxyglutarate <=> 2-Hydroxyglutaryl-CoA. Acetyl-CoA + 2-Hydroxyglutarate <=> Acetate + 2-Hydroxyglutaryl-CoA (R04000, EC 2.8.3.12). Catalysed by glutaconate CoA-transferase, subunit A: CP967_05330; glutaconate CoA-transferase, subunit B: CP967_05335.

[Compounds on the reference map, across all species]
Pyruvate; Acetyl-CoA; L-Glutamate; 2-Oxoglutarate; Succinate; Succinyl-CoA; Fumarate; Methanol; Butanoyl-CoA; Acetoacetate; Acetone; Succinate semialdehyde; Butanoic acid; Acetoacetyl-CoA; 4-Aminobutanoate; (S)-3-Hydroxy-3-methylglutaryl-CoA; (R)-Malate; Diacetyl; (R)-Acetoin; Crotonoyl-CoA; 4-Hydroxybutanoic acid; (R)-3-Hydroxybutanoate; (S)-3-Hydroxybutanoyl-CoA; Maleic acid; Butanal; (S)-Acetoin; Propan-2-ol; Vinylacetyl-CoA; Glutaconyl-1-CoA; Butanoylphosphate; 2-Hydroxyglutarate; (R,R)-Butane-2,3-diol; (S,S)-Butane-2,3-diol; 2-Hydroxyglutaryl-CoA; (R)-3-Hydroxybutanoyl-CoA; (R)-3-((R)-3-Hydroxybutanoyloxy)butanoate; (S)-2-Acetolactate; 1-Butanol; Poly-beta-hydroxybutyrate; 3-Butynoate; 3-Butyn-1-al; 3-Butyn-1-ol; 4-Hydroxybutyryl-CoA; Methyl acetate; meso-2,3-Butanediol; Propane; Butane

[Modules complete in this genome]
GABA (gamma-Aminobutyrate) shunt (M00027)

[Related pathways]
Glycolysis / Gluconeogenesis; Citrate cycle (TCA cycle); Alanine, aspartate and glutamate metabolism; Arginine and proline metabolism; Pyruvate metabolism; Vitamin B6 metabolism; Biosynthesis of type II polyketide backbone
